Aromatic amino acid biosynthesis in Nitratidesulfovibrio vulgaris Hildenborough

Genome GCF_000195755.1 (Thermodesulfobacteriota); 15 of 23 orthologous groups present.

- AroQ, 3-dehydroquinate dehydratase (COG0757; EC 4.2.1.10): DVU_RS07915 (WP_010938954.1, 155 aa)
  3-dehydroquinate = 3-dehydroshikimate + H2O
- AroE, Shikimate 5-dehydrogenase (COG0169; EC 1.1.1.25): DVU_RS00575 (WP_010937426.1, 301 aa)
  shikimate + NADP(+) = 3-dehydroshikimate + NADPH + H(+)
- AroK, Shikimate kinase (COG0703; EC 2.7.1.71): DVU_RS04225 (WP_010938191.1, 175 aa), DVU_RS11790 (WP_010939791.1, 180 aa)
  shikimate + ATP = 3-phosphoshikimate + ADP + H(+)
- AroA, 5-enolpyruvylshikimate-3-phosphate synthase (COG0128; EC 2.5.1.19): DVU_RS02240 (WP_010937770.1, 439 aa), DVU_RS03990 (WP_010938144.1, 532 aa)
  3-phosphoshikimate + phosphoenolpyruvate = 5-O-(1-carboxyvinyl)-3-phosphoshikimate + phosphate
- AroC, Chorismate synthase (COG0082; EC 4.2.3.5): DVU_RS04235 (WP_010938193.1, 354 aa)
  5-O-(1-carboxyvinyl)-3-phosphoshikimate = chorismate + phosphate
- PheA, Chorismate mutase (COG1605; EC 5.4.99.5): DVU_RS02235 (WP_010937769.1, 391 aa)
  chorismate = prephenate
- PheA2, Prephenate dehydratase (COG0077; EC 4.2.1.51): DVU_RS02235 (WP_010937769.1, 391 aa)
  prephenate + H(+) = 3-phenylpyruvate + CO2 + H2O
- TyrA, Prephenate dehydrogenase (COG0287; EC 1.3.1.12): DVU_RS02245 (WP_014524243.1, 258 aa)
  prephenate + NAD(+) = 3-(4-hydroxyphenyl)pyruvate + CO2 + NADH
- TrpE, Anthranilate/para-aminobenzoate synthases component I (COG0147): DVU_RS01785 (WP_014524223.1, 523 aa), DVU_RS02250 (WP_010937772.1, 532 aa)
- PabA, Anthranilate/para-aminobenzoate synthase component II (glutamine amidotransferase) (COG0512): DVU_RS01790 (WP_010937671.1, 184 aa), DVU_RS02255 (WP_010937773.1, 209 aa)
- TrpD, Anthranilate phosphoribosyltransferase glycosyltransferase domain (COG0547; EC 2.4.2.18): DVU_RS02260 (WP_010937774.1, 332 aa)
  N-(5-phospho-beta-D-ribosyl)anthranilate + diphosphate = 5-phospho-alpha-D-ribose 1-diphosphate + anthranilate
- TrpF, Phosphoribosylanthranilate isomerase (COG0135; EC 5.3.1.24): DVU_RS02270 (WP_014524244.1, 301 aa), DVU_RS11655 (WP_014524521.1, 308 aa)
  N-(5-phospho-beta-D-ribosyl)anthranilate = 1-(2-carboxyphenylamino)-1-deoxy-D-ribulose 5-phosphate
- TrpC, Indole-3-glycerol phosphate synthase (COG0134; EC 4.1.1.48): DVU_RS02265 (WP_010937775.1, 257 aa)
  1-(2-carboxyphenylamino)-1-deoxy-D-ribulose 5-phosphate + H(+) = (1S,2R)-1-C-(indol-3-yl)glycerol 3-phosphate + CO2 + H2O
- TrpA, Tryptophan synthase alpha chain (COG0159; EC 4.2.1.20): DVU_RS02280 (WP_010937778.1, 257 aa)
  (1S,2R)-1-C-(indol-3-yl)glycerol 3-phosphate + L-serine = D-glyceraldehyde 3-phosphate + L-tryptophan + H2O
- TrpB, Tryptophan synthase beta chain (COG0133; EC 4.2.1.20): DVU_RS00410 (WP_010937396.1, 414 aa), DVU_RS02275 (WP_010937777.1, 395 aa)
  (1S,2R)-1-C-(indol-3-yl)glycerol 3-phosphate + L-serine = D-glyceraldehyde 3-phosphate + L-tryptophan + H2O
Not found in this genome: AroGA (COG2876), AroG1 (COG0722), AroG2 (COG3200), AroB (COG0337), AroD (COG0710), AroK2 (COG1685), AroH (COG4401), TrpB2 (COG1350)
